2800387.3 (emmamglass/ProbioticsAndWomensHealth): Alanine, aspartate and glutamate metabolism
Organism: Prevotella illustrans
12 reactions and 21 genes.
The model file names no subsystems; reactions are grouped by the subsystem or pathway that their identifiers have in BiGG, VMH, KEGG or MetaCyc, so a group may be only a fragment of its pathway.
Gene identifiers with a prefix, such as poc:NCTC13071_00914, appear to be sequence matches in KEGG and can belong to other species.

reaction | equation | compartment | EC | gene rule | PMID
rxn00278_c: L-Alanine:NAD+ oxidoreductase (deaminating) | H2O + NAD + L-Alanine <=> NADH + NH3 + Pyruvate + H+ | cytosol | 1.4.1.1 | poc:NCTC13071_00914 or avc:NCTC10951_01568 | -
rxn00347_c: L-Aspartate ammonia-lyase | L-Aspartate <=> Fumarate + NH3 | cytosol | 3.5.1.38, 4.3.1.1 | poc:NCTC13071_00709 | -
rxn27716_c: 2-(Nomega-L-arginino)succinate arginine-lyase (fumarate-forming) | L-Argininosuccinate <=> L-Arginine + Fumarate | cytosol | 4.3.2.1 | tpz:Tph_c25420 or pdt:Prede_1212 | -
rxn30680_c: GLUN | H2O + L-Glutamine => NH3 + L-Glutamate | cytosol | 3.5.1.2, 3.5.1.38, 6.3.5.4 | poc:NCTC13071_01779 or haxi:HAALTHF_04080n or pdt:Prede_2329 | -
rxn27889_c: GOGAT | NADP + 2 L-Glutamate <=> NADPH + 2-Oxoglutarate + L-Glutamine + H+ | cytosol | 1.4.1.13 | peo:AS203_06555 | -
rxn27887_c: Glutamate Dehydrogenase 2 | H2O + NADP + L-Glutamate <=> NADPH + NH3 + 2-Oxoglutarate + H+ | cytosol | 1.4.1.3, 1.4.1.4 | peo:AS203_06555 or poc:NCTC13071_01873 or peo:AS203_01390 or mbj:KQ51_01037 | -
rxn30355_c: 2-oxoglutarate-glutamate aminotransferase | 2-Oxoglutarate + L-Aspartate <=> L-Glutamate + Oxaloacetate | cytosol | 2.6.1.1 | pru:PRU_1300 or poc:NCTC13071_02327 | -
rxn19836_c: Glutamate-Ammonia Ligase | ATP + NH3 + L-Glutamate => ADP + Phosphate + L-Glutamine + H+ | cytosol | 6.3.1.2 | poc:NCTC13071_00598 | -
rxn30618_c: ASNN | L-Asparagine + H2O => NH3 + L-Aspartate | cytosol | 3.5.1.1, 3.5.1.38 | poc:NCTC13071_00707 or pje:CRM71_09440 | -
rxn27717_c: ARGSS | Citrulline + ATP + L-Aspartate => L-Argininosuccinate + PPi + AMP + 2 H+ | cytosol | 6.3.4.5 | pdt:Prede_0159 or bbg:BGIGA_320 | -
rxn32053_c: L-ASPARTATE-OXIDASE-RXN | H2O + O2 + L-Aspartate => NH3 + H2O2 + Oxaloacetate | cytosol | 1.4.3.16, 1.4.3.2 | pru:PRU_1996 | -
rxn00340_c: L-Aspartate:ammonia ligase (AMP-forming) | ATP + NH3 + L-Aspartate => PPi + AMP + 2 H+ + L-Asparagine | cytosol | 6.3.1.1, 6.3.5.4 | pru:PRU_1711 | -

Genes: poc:NCTC13071_00914, avc:NCTC10951_01568, poc:NCTC13071_00709, poc:NCTC13071_01779, haxi:HAALTHF_04080n, pdt:Prede_2329, peo:AS203_06555, poc:NCTC13071_01873, peo:AS203_01390, mbj:KQ51_01037, poc:NCTC13071_00598, poc:NCTC13071_00707, pje:CRM71_09440, pru:PRU_1300, poc:NCTC13071_02327, pdt:Prede_0159, bbg:BGIGA_320, pru:PRU_1996, tpz:Tph_c25420, pdt:Prede_1212, pru:PRU_1711